# DNA damage response > DNA damage sensing and signalling > DNA damage checkpoint activation

Organism: Solanum lycopersicum
Source: MapMan bin assignment (PLAZA 5.0)

DNA damage response > DNA damage sensing and signalling > DNA damage checkpoint activation > ATR-ATRIP DNA damage sensor complex (2):
LOC101256634 Solyc08g076190.3

DNA damage response > DNA damage sensing and signalling > DNA damage checkpoint activation > 9-1-1 DNA damage sensor complex (3):
- LOC101262742 (uncharacterized LOC101262742)
- Solyc03g117530.1
- LOC101259988 (uncharacterized LOC101259988)

DNA damage response > DNA damage sensing and signalling > DNA damage checkpoint activation > 9-1-1 complex recruiting factor (RAD17) (1):
- LOC101265192 (cell cycle checkpoint protein RAD17)

DNA damage response > DNA damage sensing and signalling > DNA damage checkpoint activation > checkpoint activation factor (MEI1) (1):
LOC101256914

Identifier: 14.1.3
Parent bin: DNA damage response > DNA damage sensing and signalling
Child terms with annotated genes: DNA damage response > DNA damage sensing and signalling > DNA damage checkpoint activation > ATR-ATRIP DNA damage sensor complex (2); DNA damage response > DNA damage sensing and signalling > DNA damage checkpoint activation > 9-1-1 DNA damage sensor complex (3); DNA damage response > DNA damage sensing and signalling > DNA damage checkpoint activation > 9-1-1 complex recruiting factor (RAD17) (1); DNA damage response > DNA damage sensing and signalling > DNA damage checkpoint activation > checkpoint activation factor (MEI1) (1)
